Organism: Rattus norvegicus

Ligands in cell-cell communication lists:
- Fgf2 (Fibroblast growth factor 2): listed by ConnectomeDB2025; inferred from the human pair; PMID 24216509
- Inha (Inhibin alpha chain): listed by ConnectomeDB2025; inferred from the human pair; PMID 12493742
- Inhba (Inhibin beta A chain): listed by ConnectomeDB2025; inferred from the human pair; PMID 10746731
- Inhbb (Inhibin beta B chain): listed by ConnectomeDB2025; inferred from the human pair; PMID 10746731
- Tgfb1 (Transforming growth factor beta-1 proprotein): listed by ConnectomeDB2025; inferred from the human pair; PMID 11382746, 19842711
- Tgfb2 (Transforming growth factor beta-2 proprotein): listed by ConnectomeDB2025; inferred from the human pair; PMID 19842711
- Tgfb3 (Transforming growth factor beta-3 proprotein): listed by ConnectomeDB2025; inferred from the human pair; PMID 19842711

Receptor: Tgfbr3
Protein name: Transforming growth factor beta receptor type 3